FAD biosynthesis in Ochrobactrum quorumnocens

Class: Cofactor biosynthesis. Proteins placed by automatic annotation (unreviewed entries).

Sub-pathway: FAD from FMN
Step 1 of 1: FAD synthase (EC 2.7.7.2); riboflavin kinase (EC 2.7.1.26). Genes: F3W84_00165 (A0A5N1K9G8)
  FMN + ATP + H(+) = FAD + diphosphate [RHEA:17237]
  riboflavin + ATP = FMN + ADP + H(+) [RHEA:14357]
